RNA processing > RNA surveillance > mRNA deadenylation-dependent decay
Spirodela polyrhiza, MapMan bin assignment (PLAZA 5.0)

Identifier: 16.4.2
Parent bin: RNA processing > RNA surveillance
Child terms with annotated genes: RNA processing > RNA surveillance > mRNA deadenylation-dependent decay > mRNA deadenylation (8); RNA processing > RNA surveillance > mRNA deadenylation-dependent decay > mRNA decapping complex (4); RNA processing > RNA surveillance > mRNA deadenylation-dependent decay > XRN4-exoribonuclease cofactor (LARP1) (1); RNA processing > RNA surveillance > mRNA deadenylation-dependent decay > mRNA decay factor (PAT1) (2); RNA processing > RNA surveillance > mRNA deadenylation-dependent decay > mRNA helicase (DHH1/DDX6) (2); RNA processing > RNA surveillance > mRNA deadenylation-dependent decay > exoribonuclease (SOV) (1)

RNA processing > RNA surveillance > mRNA deadenylation-dependent decay > mRNA deadenylation (8):
Spipo10G0036300 Spipo13G0005200 Spipo17G0022600 Spipo22G0033400 Spipo2G0061500 Spipo31G0013100 Spipo3G0084900 Spipo3G0095300

RNA processing > RNA surveillance > mRNA deadenylation-dependent decay > mRNA decapping complex (4):
Spipo10G0056000, Spipo12G0021000, Spipo1G0003000, Spipo25G0014200

RNA processing > RNA surveillance > mRNA deadenylation-dependent decay > XRN4-exoribonuclease cofactor (LARP1) (1):
- Spipo29G0008000

RNA processing > RNA surveillance > mRNA deadenylation-dependent decay > mRNA decay factor (PAT1) (2):
Spipo13G0048000 Spipo32G0004500

RNA processing > RNA surveillance > mRNA deadenylation-dependent decay > mRNA helicase (DHH1/DDX6) (2):
- Spipo16G0036100
- Spipo1G0034200

RNA processing > RNA surveillance > mRNA deadenylation-dependent decay > exoribonuclease (SOV) (1):
- Spipo2G0042600
